Organism: Mucilaginibacter yixingensis. Proteins placed by automatic annotation (unreviewed entries).

Sub-pathway: 2-oxobutanoate from L-threonine
Step 1 of 1: threonine ammonia-lyase (EC 4.3.1.19). Genes: ilvA (C8P68_107126, A0A2T5J699)
  L-threonine = 2-oxobutanoate + NH4(+) [RHEA:22108]

Sub-pathway: L-isoleucine from 2-oxobutanoate
Step 1 of 4: acetolactate synthase (EC 2.2.1.6). Genes: C8P68_107120 (A0A2T5J696), C8P68_107119 (A0A2T5J6I8)
  2 pyruvate + H(+) = (2S)-2-acetolactate + CO2 [RHEA:25249]
Step 3 of 4: dihydroxy-acid dehydratase (EC 4.2.1.9). Genes: ilvD (C8P68_107118, A0A2T5J684)
  (2R)-2,3-dihydroxy-3-methylbutanoate = 3-methyl-2-oxobutanoate + H2O [RHEA:24809]
  (2R,3R)-2,3-dihydroxy-3-methylpentanoate = (S)-3-methyl-2-oxopentanoate + H2O [RHEA:27694]
Step 4 of 4: branched-chain-amino-acid transaminase (EC 2.6.1.42). Genes: C8P68_109101 (A0A2T5J5I8)
  L-isoleucine + 2-oxoglutarate = (S)-3-methyl-2-oxopentanoate + L-glutamate [RHEA:24801]
  L-valine + 2-oxoglutarate = 3-methyl-2-oxobutanoate + L-glutamate [RHEA:24813]
  L-leucine + 2-oxoglutarate = 4-methyl-2-oxopentanoate + L-glutamate [RHEA:18321]

Not placed at a step:
Other members. Genes: C8P68_107121 (A0A2T5J686)

Pathway: L-isoleucine biosynthesis (amino-acid biosynthesis) in Mucilaginibacter yixingensis.
